# Chromatin organisation > post-translational histone modification > histone acetylation > NuA4 histone acetyltransferase complex > module shared with NuA4/SWR1 complexes > component YAF9

Organism: Lotus japonicus
Source: MapMan bin assignment (PLAZA 5.0)

Genes assigned to this bin (2):
- Lj2g0002663
- Lj3g0003371

Identifier: 12.3.1.1.5.2
Parent bin: Chromatin organisation > post-translational histone modification > histone acetylation > NuA4 histone acetyltransferase complex > module shared with NuA4/SWR1 complexes
